Organism: Brassica napus
Source: PlantRegMap
Method: promoter motif matches that lie in conserved elements or pass the FunTFBS conservation filter

Targets with a functional binding site (FunTFBS) (1300):
BnaA01g00580D BnaA01g01680D BnaA01g01780D BnaA01g01790D BnaA01g01980D BnaA01g01990D BnaA01g02130D BnaA01g02220D BnaA01g02370D BnaA01g02530D BnaA01g03510D BnaA01g04700D BnaA01g05240D BnaA01g05510D BNAA01G05920D BnaA01g06180D BnaA01g06270D BnaA01g06350D BnaA01g06420D BNAA01G06990D BNAA01G07090D BnaA01g07150D BnaA01g07160D BnaA01g07530D BnaA01g07920D
BnaA01g08260D BnaA01g10050D BnaA01g12450D BnaA01g12540D BnaA01g13330D BnaA01g13540D BnaA01g13740D BnaA01g14320D BnaA01g14470D BnaA01g14480D BnaA01g14850D BnaA01g15590D BnaA01g16180D BnaA01g16440D BnaA01g16900D BnaA01g17560D BnaA01g19090D BnaA01g19160D BnaA01g19750D BnaA01g22670D BnaA01g22970D BnaA01g24420D BnaA01g24690D BnaA01g25390D BnaA01g25400D
BnaA01g26080D BnaA01g26310D BnaA01g26340D BnaA01g26790D BnaA01g27060D BnaA01g27090D BnaA01g27470D BnaA01g27480D BnaA01g28630D BnaA01g28970D BnaA01g29610D BnaA01g29630D BnaA01g29700D BnaA01g31360D BNAA01G31890D BnaA01g32140D BnaA01g32150D BnaA01g32340D BnaA01g34020D BnaA01g34480D BnaA01g34710D BnaA01g34920D BnaA01g36620D BnaA01g37130D BnaA02g00780D
BnaA02g01280D BnaA02g01660D BnaA02g01780D BnaA02g02310D BnaA02g02530D BNAA02G02650D BnaA02g02820D BnaA02g03190D BnaA02g03260D BnaA02g03270D BnaA02g06860D BnaA02g06870D BNAA02G07210D BnaA02g08940D BnaA02g09800D BnaA02g10320D BnaA02g10980D BnaA02g12810D BnaA02g13350D BnaA02g14460D BnaA02g14590D BnaA02g16300D BnaA02g16970D BnaA02g17450D BnaA02g19020D
BnaA02g20670D BnaA02g21130D BnaA02g21960D BnaA02g25070D BnaA02g25420D BnaA02g26080D BnaA02g29670D BnaA02g33070D BnaA02g33650D BnaA02g34120D BnaA02g34760D BnaA02g34800D BnaA02g34890D BnaA02g36850D BnaA03g00760D BnaA03g01250D BnaA03g03130D BnaA03g03180D BnaA03g03220D BnaA03g03400D BnaA03g04200D BnaA03g04990D BNAA03G05000D BnaA03g05320D BNAA03G07400D
BnaA03g08310D BnaA03g09170D BnaA03g11310D BnaA03g12660D BnaA03g13240D BNAA03G13370D BnaA03g14260D BnaA03g14720D BnaA03g14740D BnaA03g15220D BnaA03g15760D BnaA03g17820D BnaA03g17840D BNAA03G18410D BnaA03g18710D BnaA03g19120D BnaA03g19350D BnaA03g20100D BnaA03g21860D BnaA03g23500D BnaA03g23910D BnaA03g24350D BnaA03g24640D BnaA03g25540D BnaA03g26050D
BnaA03g26540D BnaA03g26760D BnaA03g26810D BnaA03g28190D BnaA03g29700D BnaA03g30620D BnaA03g30970D BnaA03g31660D BnaA03g31680D BnaA03g33730D BnaA03g33790D BnaA03g36630D BnaA03g36850D BnaA03g37200D BnaA03g37720D BnaA03g38510D BNAA03G38860D BnaA03g39660D BnaA03g40170D BNAA03G41040D BnaA03g43130D BnaA03g43280D BnaA03g43290D BnaA03g44400D BnaA03g44730D
BnaA03g45630D BnaA03g46130D BnaA03g46540D BnaA03g47520D BnaA03g47530D BnaA03g47660D BnaA03g47670D BnaA03g48040D BNAA03G50790D BnaA03g51070D BnaA03g52010D BnaA03g52950D BnaA03g55690D BnaA03g56490D BnaA03g57280D BnaA03g57480D BnaA03g57960D BNAA03G58470D BnaA04g00030D BnaA04g01050D BnaA04g03980D BnaA04g04010D BnaA04g04280D BnaA04g04820D BnaA04g07250D
BnaA04g10530D BnaA04g10610D BnaA04g10710D BnaA04g10820D BnaA04g11900D BnaA04g11970D BnaA04g12590D BnaA04g12670D BnaA04g13630D BnaA04g13810D BNAA04G13820D BnaA04g14390D BnaA04g14400D BnaA04g14860D BnaA04g14920D BnaA04g17300D BnaA04g18890D BnaA04g18900D BnaA04g19200D BnaA04g19350D BnaA04g20160D BnaA04g20710D BnaA04g20890D BnaA04g21250D BnaA04g21270D
BnaA04g21660D BnaA04g21870D BnaA04g23010D BnaA04g23020D BnaA04g23290D BnaA04g23730D BnaA04g23780D BnaA04g24360D BnaA04g24910D BnaA04g25800D BnaA04g26090D BnaA04g26190D BnaA04g26370D BnaA04g26380D BnaA04g26460D BnaA04g26750D BnaA04g27190D BnaA04g27290D BnaA04g28820D BnaA04g29310D BnaA04g29610D BnaA05g01090D BnaA05g01510D BnaA05g01520D BnaA05g03180D
BnaA05g04860D BnaA05g05760D BnaA05g05840D BnaA05g07230D BnaA05g09180D BnaA05g10580D BnaA05g10920D BnaA05g11390D BnaA05g11810D BnaA05g12320D BnaA05g12410D BnaA05g12950D BnaA05g13060D BnaA05g16130D BnaA05g16640D BnaA05g17250D BnaA05g17460D BnaA05g17570D BnaA05g18810D BnaA05g18830D BnaA05g20490D BnaA05g21130D BnaA05g23020D BnaA05g23070D BnaA05g23350D
BnaA05g23550D BnaA05g24020D BnaA05g24390D BnaA05g24400D BnaA05g25130D BnaA05g25450D BnaA05g25740D BnaA05g26030D BnaA05g26110D BnaA05g27410D BnaA05g27490D BnaA05g28090D BnaA05g28530D BnaA05g29350D BnaA05g29360D BnaA05g30810D BnaA05g32260D BnaA05g32270D BnaA05g32280D BnaA05g33000D BnaA05g34600D BnaA05g34620D BnaA05g35240D BnaA05g35250D BnaA05g35730D
BnaA05g36520D BnaA05g37000D BnaA06g00600D BnaA06g00780D BnaA06g01680D BnaA06g01690D BnaA06g01730D BnaA06g02370D BnaA06g02810D BnaA06g05690D BnaA06g06370D BnaA06g06920D BnaA06g07140D BnaA06g07310D BnaA06g08600D BnaA06g08830D BnaA06g08840D BnaA06g09070D BnaA06g10000D BnaA06g10010D BnaA06g11250D BnaA06g12400D BnaA06g12770D BnaA06g13890D BNAA06G14220D
BNAA06G14310D BnaA06g14320D BnaA06g15260D BnaA06g15400D BnaA06g16600D BnaA06g19760D BnaA06g21300D BnaA06g22190D BnaA06g23730D BnaA06g24040D BNAA06G24050D BnaA06g25550D BnaA06g25890D BnaA06g26010D BnaA06g26590D BnaA06g26660D BnaA06g26820D BnaA06g27280D BnaA06g27380D BnaA06g28440D BnaA06g28800D BnaA06g31060D BnaA06g32250D BnaA06g32320D BnaA06g32520D
BnaA06g32530D BnaA06g33610D BnaA06g35540D BnaA06g36320D BnaA06g36350D BnaA06g37010D BnaA06g38840D BnaA06g39590D BnaA06g39610D BnaA06g39900D BnaA06g40940D BnaA07g00480D BnaA07g02300D BnaA07g03060D BnaA07g03740D BnaA07g04120D BnaA07g04280D BnaA07g04870D BnaA07g05020D BnaA07g05580D BnaA07g05600D BnaA07g06010D BnaA07g06910D BnaA07g07560D BnaA07g07570D
BnaA07g08440D BnaA07g10250D BnaA07g11780D BnaA07g12470D BnaA07g12710D BnaA07g14290D BnaA07g14740D BnaA07g14930D BnaA07g15260D BnaA07g16140D BnaA07g16200D BnaA07g16420D BnaA07g16750D BnaA07g17510D BnaA07g18870D BnaA07g19590D BNAA07G20410D BnaA07g20510D BnaA07g21070D BnaA07g21800D BnaA07g22270D BnaA07g23380D BnaA07g23740D BnaA07g23830D BnaA07g24230D
BnaA07g24600D BnaA07g26960D BnaA07g26970D BnaA07g27120D BnaA07g27380D BnaA07g28220D BnaA07g28350D BnaA07g28850D BnaA07g29000D BnaA07g29620D BnaA07g29770D BnaA07g30260D BnaA07g30570D BnaA07g30580D BnaA07g31140D BNAA07G31700D BnaA07g31810D BnaA07g31960D BnaA07g31970D BnaA07g32680D BnaA07g32690D BNAA07G33880D BnaA07g34830D BnaA07g35660D BnaA07g36530D
BnaA07g37380D BnaA07g37520D BnaA07g37920D BnaA07g39140D BnaA08g00380D BnaA08g00420D BnaA08g01590D BnaA08g02470D BnaA08g02630D BnaA08g03260D BnaA08g03400D BnaA08g04820D BnaA08g05140D BnaA08g05210D BnaA08g05300D BnaA08g05460D BnaA08g05630D BnaA08g06060D BnaA08g07400D BnaA08g09310D BnaA08g10510D BnaA08g11060D BnaA08g11150D BnaA08g11690D BnaA08g11770D
BnaA08g12030D BnaA08g12900D BnaA08g14030D BnaA08g14060D BnaA08g15290D BnaA08g15690D BnaA08g16310D BnaA08g19690D BnaA08g19870D BnaA08g21130D BnaA08g22150D BnaA08g22160D BnaA08g22780D BnaA08g22910D BnaA08g23510D BnaA08g23520D BnaA08g24580D BnaA08g25500D BnaA08g25990D BnaA08g26810D BnaA08g27600D BnaA08g27930D BnaA08g28060D BnaA08g28700D BnaA08g28710D
BnaA08g29050D BnaA08g29270D BnaA08g29440D BnaA08g29920D BnaA08g30570D BnaA09g00170D BnaA09g00250D BnaA09g00370D BnaA09g01040D BnaA09g01050D BnaA09g01120D BNAA09G01150D BnaA09g02540D BnaA09g04780D BnaA09g04840D BnaA09g06740D BnaA09g07240D BnaA09g07400D BnaA09g07840D BnaA09g07980D BnaA09g09310D BnaA09g09480D BnaA09g11050D BnaA09g11260D BNAA09G12720D
BnaA09g13210D BnaA09g15290D BnaA09g15970D BnaA09g16190D BnaA09g16400D BnaA09g16930D BnaA09g19990D BnaA09g22380D BnaA09g22540D BnaA09g23850D BnaA09g24240D BnaA09g24250D BnaA09g24370D BnaA09g24620D BnaA09g24910D BnaA09g26010D BNAA09G26200D BnaA09g26210D BnaA09g26220D BnaA09g26390D BnaA09g26860D BnaA09g26900D BnaA09g29270D BnaA09g30330D BnaA09g31410D
BnaA09g31480D BnaA09g33350D BNAA09G33770D BnaA09g34500D BnaA09g35280D BnaA09g35800D BNAA09G35810D BnaA09g35930D BnaA09g39770D BnaA09g40340D BnaA09g40930D BnaA09g41620D BnaA09g41900D BnaA09g42140D BnaA09g43180D BnaA09g43240D BnaA09g43450D BnaA09g43980D BnaA09g44290D BnaA09g45970D BnaA09g48750D BnaA09g49210D BnaA09g50940D BnaA09g50980D BnaA09g52740D
BnaA09g52770D BnaA09g54270D BnaA09g56590D BnaA09g57030D BnaA10g00280D BnaA10g01350D BnaA10g01620D BnaA10g02330D BnaA10g02630D BnaA10g02900D BnaA10g03060D BnaA10g04360D BnaA10g05810D BnaA10g05830D BnaA10g06420D BnaA10g06770D BnaA10g07180D BnaA10g07440D BnaA10g07880D BnaA10g08850D BnaA10g09390D BNAA10G09730D BnaA10g09860D BnaA10g10300D BnaA10g10370D
BnaA10g11410D BnaA10g11780D BnaA10g12730D BnaA10g12940D BnaA10g13680D BnaA10g14280D BnaA10g14330D BnaA10g14340D BnaA10g15260D BnaA10g15270D BnaA10g16490D BnaA10g18300D BnaA10g21520D BnaA10g21760D BnaA10g21770D BnaA10g22800D BnaA10g23990D BnaA10g27220D BnaA10g27230D BnaA10g29280D BNAA10G29610D BnaA10g29620D BnaAnng00870D BnaAnng00880D BnaAnng01280D
BnaAnng03740D BNAANNG06500D BnaAnng07030D BnaAnng07040D BnaAnng07080D BnaAnng09030D BnaAnng10600D BnaAnng12340D BnaAnng12350D BnaAnng12520D BnaAnng12550D BnaAnng14150D BnaAnng16340D BnaAnng17230D BnaAnng17240D BnaAnng19110D BnaAnng20940D BnaAnng21240D BnaAnng21250D BnaAnng21710D BnaAnng21720D BnaAnng22560D BnaAnng23820D BnaAnng24110D BnaAnng25690D
BnaAnng26610D BnaAnng27100D BnaAnng27350D BnaAnng27440D BnaAnng28650D BnaAnng29420D BnaAnng29430D BnaAnng30290D BnaAnng31490D BnaAnng31680D BnaAnng32850D BnaAnng33260D BnaAnng36700D BnaAnng36710D BnaAnng37090D BnaAnng38260D BnaAnng38360D BnaAnng38600D BNAANNG40190D BnaC01g00370D BnaC01g00840D BnaC01g01570D BnaC01g02770D BnaC01g02910D BnaC01g02920D
BnaC01g03120D BnaC01g03130D BnaC01g03630D BnaC01g03790D BnaC01g04340D BnaC01g04780D BnaC01g06220D BnaC01g07180D BnaC01g07540D BnaC01g07600D BNAC01G08410D BNAC01G08560D BnaC01g08630D BnaC01g08640D BnaC01g09130D BnaC01g09730D BnaC01g09810D BnaC01g10130D BnaC01g10140D BnaC01g11850D BnaC01g14180D BnaC01g15750D BnaC01g15760D BnaC01g16050D BnaC01g16150D
BnaC01g16810D BnaC01g17010D BnaC01g17040D BnaC01g17050D BnaC01g17490D BnaC01g17600D BnaC01g18530D BnaC01g18800D BnaC01g18820D BnaC01g19300D BNAC01G20890D BnaC01g21450D BnaC01g21910D BnaC01g22850D BnaC01g23010D BnaC01g23800D BnaC01g24000D BnaC01g24110D BnaC01g26740D BnaC01g26830D BnaC01g30070D BnaC01g31510D BnaC01g31600D BnaC01g32310D BnaC01g32320D
BnaC01g33320D BnaC01g33880D BnaC01g34230D BnaC01g34520D BnaC01g35950D BnaC01g36330D BnaC01g37190D BnaC01g37230D BnaC01g37240D BnaC01g37330D BnaC01g37760D BnaC01g38360D BnaC01g38710D BnaC01g39060D BnaC01g39070D BnaC01g40570D BnaC01g43040D BnaC01g43250D BnaC01g44130D BnaC01g44400D BnaC01g44810D BnaC02g00060D BnaC02g01400D BnaC02g01490D BNAC02G02150D
BnaC02g02310D BnaC02g02370D BnaC02g03470D BnaC02g03850D BnaC02g04420D BnaC02g04920D BnaC02g05760D BnaC02g05770D BnaC02g05960D BnaC02g06250D BnaC02g06560D BnaC02g06760D BnaC02g06870D BnaC02g06880D BnaC02g08270D BnaC02g10210D BnaC02g10550D BnaC02g10970D BnaC02g10990D BnaC02g12870D BnaC02g13450D BnaC02g14400D BnaC02g14410D BnaC02g15280D BnaC02g16130D
BnaC02g17510D BnaC02g18930D BnaC02g21180D BNAC02G21840D BnaC02g22930D BnaC02g23520D BnaC02g23680D BnaC02g24720D BnaC02g25200D BnaC02g25420D BnaC02g26920D BnaC02g29100D BnaC02g34140D BnaC02g34790D BnaC02g36690D BnaC02g37690D BnaC02g37700D BnaC02g38000D BnaC02g39500D BnaC02g40920D BnaC02g42220D BnaC02g42410D BnaC02g42660D BnaC02g43440D BnaC02g43670D
BnaC02g45160D BnaC02g46320D BnaC02g47450D BnaC02g48600D BnaC02g48890D BnaC03g00660D BnaC03g00670D BnaC03g01060D BnaC03g04590D BnaC03g04830D BnaC03g04970D BnaC03g05980D BnaC03g06090D BnaC03g06820D BnaC03g06850D BnaC03g06940D BnaC03g06970D BnaC03g08890D BnaC03g09040D BnaC03g09370D BnaC03g09830D BnaC03g10570D BnaC03g11030D BnaC03g11480D BnaC03g15270D
BnaC03g15510D BNAC03G16050D BnaC03g16190D BnaC03g16820D BnaC03g17400D BnaC03g17770D BnaC03g21300D BnaC03g21360D BnaC03g21380D BnaC03g22220D BnaC03g22740D BnaC03g23170D BnaC03g24500D BnaC03g26430D BnaC03g28450D BnaC03g28960D BnaC03g29230D BnaC03g29960D BnaC03g31400D BnaC03g33280D BnaC03g35290D BnaC03g35880D BnaC03g37160D BnaC03g37510D BNAC03G37520D
BnaC03g37850D BnaC03g38910D BnaC03g39000D BnaC03g39230D BnaC03g41920D BnaC03g42060D BnaC03g42780D BnaC03g43500D BnaC03g43990D BnaC03g45850D BnaC03g47550D BnaC03g48070D BnaC03g49090D BnaC03g49180D BnaC03g49190D BNAC03G49490D BnaC03g49610D BnaC03g49670D BnaC03g49920D BnaC03g50560D BnaC03g50570D BnaC03g52250D BnaC03g55290D BnaC03g56630D BnaC03g57560D
BnaC03g57570D BnaC03g57610D BnaC03g61380D BnaC03g62520D BnaC03g62720D BnaC03g65320D BnaC03g65910D BnaC03g66580D BNAC03G66930D BnaC03g67530D BnaC03g67900D BnaC03g68210D BnaC03g69350D BnaC03g70170D BnaC03g70180D BnaC03g70590D BnaC03g70620D BnaC03g70700D BnaC03g70780D BnaC03g71220D BnaC03g74230D BnaC03g75170D BnaC03g76260D BnaC03g76360D BnaC03g77120D
BnaC04g00640D BnaC04g02910D BnaC04g04450D BnaC04g05620D BnaC04g05700D BnaC04g06100D BNAC04G06810D BnaC04g08030D BnaC04g08040D BnaC04g08680D BnaC04g08730D BnaC04g08740D BnaC04g09630D BnaC04g10590D BnaC04g11750D BnaC04g11760D BnaC04g12300D BnaC04g14770D BnaC04g17620D BnaC04g21400D BnaC04g22370D BnaC04g26090D BnaC04g26460D BnaC04g27370D BnaC04g28700D
BnaC04g32900D BnaC04g33210D BnaC04g33500D BnaC04g33800D BnaC04g35880D BnaC04g36110D BnaC04g36410D BnaC04g37240D BnaC04g37860D BnaC04g42720D BNAC04G43590D BnaC04g44700D BnaC04g45740D BnaC04g46360D BnaC04g46370D BnaC04g47070D BnaC04g47200D BnaC04g47450D BnaC04g48170D BnaC04g50190D BnaC04g50490D BnaC04g50820D BnaC04g51630D BnaC04g52010D BnaC04g53530D
BnaC04g54380D BnaC04g54470D BnaC04g54480D BnaC04g55220D BnaC04g55380D BnaC04g56150D BnaC04g56620D BnaC04g56880D BnaC05g00370D BnaC05g00500D BnaC05g01510D BnaC05g02610D BnaC05g02930D BnaC05g03130D BnaC05g03140D BnaC05g04590D BnaC05g04870D BnaC05g05540D BnaC05g06780D BnaC05g07170D BnaC05g07180D BnaC05g07230D BnaC05g08080D BnaC05g08090D BnaC05g10140D
BNAC05G10150D BnaC05g10520D BnaC05g12050D BnaC05g14000D BnaC05g14290D BnaC05g14880D BnaC05g15310D BnaC05g16990D BNAC05G17000D BnaC05g18020D BnaC05g18100D BnaC05g18220D BnaC05g19820D BnaC05g20130D BnaC05g22350D BnaC05g23190D BNAC05G23200D BnaC05g23530D BnaC05g24090D BnaC05g24200D BnaC05g24260D BnaC05g25650D BnaC05g26170D BnaC05g28620D BnaC05g30200D
BnaC05g30760D BnaC05g31270D BnaC05g31840D BnaC05g34120D BnaC05g36400D BnaC05g36470D BnaC05g37250D BnaC05g37390D BnaC05g37450D BnaC05g38110D BnaC05g39310D BnaC05g39770D BnaC05g40060D BnaC05g40210D BnaC05g41530D BnaC05g41650D BnaC05g42350D BnaC05g42360D BnaC05g42850D BnaC05g43300D BnaC05g43310D BnaC05g44500D BnaC05g44850D BnaC05g44860D BnaC05g45260D
BnaC05g47070D BnaC05g47260D BnaC05g48030D BnaC05g48490D BnaC05g49350D BnaC05g49950D BnaC06g03630D BnaC06g04090D BnaC06g04530D BnaC06g06480D BnaC06g06790D BnaC06g06980D BnaC06g11040D BnaC06g12130D BnaC06g12530D BnaC06g12900D BnaC06g14250D BnaC06g14670D BnaC06g15760D BnaC06g16250D BnaC06g16260D BnaC06g17370D BnaC06g18840D BnaC06g19790D BnaC06g19950D
BnaC06g20160D BnaC06g20320D BnaC06g21530D BnaC06g23080D BnaC06g23110D BnaC06g24550D BnaC06g24690D BnaC06g29440D BnaC06g29450D BNAC06G30030D BnaC06g30360D BnaC06g30650D BnaC06g30880D BnaC06g31890D BnaC06g32100D BnaC06g32970D BNAC06G33710D BnaC06g35220D BnaC06g35230D BNAC06G35550D BnaC06g35690D BnaC06g36350D BnaC06g36360D BnaC06g36400D BnaC06g37800D
BnaC06g38000D BnaC06g38480D BnaC06g39450D BnaC06g39510D BnaC06g39740D BnaC06g40600D BnaC06g41010D BnaC06g42540D BnaC06g43900D BNAC07G00210D BnaC07g00560D BnaC07g01380D BnaC07g03410D BnaC07g03660D BnaC07g03710D BnaC07g05160D BnaC07g05510D BnaC07g06560D BnaC07g06930D BnaC07g07150D BnaC07g07320D BnaC07g07330D BnaC07g09400D BNAC07G11000D BnaC07g12470D
BnaC07g13450D BnaC07g14110D BnaC07g14460D BnaC07g15730D BnaC07g17230D BNAC07G17630D BNAC07G24080D BnaC07g24120D BnaC07g26800D BnaC07g27580D BnaC07g27910D BnaC07g29660D BnaC07g29710D BnaC07g29960D BnaC07g30380D BnaC07g31950D BnaC07g34400D BnaC07g36250D BnaC07g37550D BnaC07g37710D BnaC07g38820D BNAC07G42900D BNAC07G43780D BnaC07g45150D BnaC07g47800D
BnaC07g48600D BnaC07g50110D BnaC08g00730D BnaC08g00970D BnaC08g01870D BnaC08g01880D BnaC08g02880D BnaC08g05160D BnaC08g05420D BnaC08g07200D BnaC08g07580D BnaC08g07650D BnaC08g07680D BnaC08g07970D BnaC08g08720D BnaC08g09760D BnaC08g10110D BnaC08g12230D BnaC08g14670D BnaC08g15140D BnaC08g15150D BnaC08g15760D BnaC08g17020D BnaC08g17030D BnaC08g17770D
BnaC08g17930D BnaC08g18090D BnaC08g18670D BnaC08g19430D BnaC08g20010D BnaC08g21620D BnaC08g24190D BNAC08G24520D BnaC08g25440D BnaC08g26610D BnaC08g27310D BnaC08g28790D BnaC08g31010D BnaC08g31040D BnaC08g32100D BnaC08g32660D BnaC08g32720D BnaC08g33430D BnaC08g33470D BnaC08g34190D BnaC08g34300D BnaC08g34390D BnaC08g35370D BnaC08g35700D BnaC08g35840D
BnaC08g36830D BnaC08g36920D BnaC08g42690D BnaC08g43010D BnaC08g43510D BnaC08g43540D BnaC08g45710D BnaC08g45780D BnaC08g46660D BNAC08G47370D BnaC08g48140D BnaC08g48150D BnaC08g48810D BnaC08g50170D BnaC09g00190D BnaC09g00300D BnaC09g00760D BnaC09g01250D BnaC09g01310D BNAC09G02000D BnaC09g04250D BnaC09g04380D BnaC09g06250D BnaC09g06260D BnaC09g07110D
BNAC09G07320D BnaC09g07990D BnaC09g08130D BnaC09g09570D BnaC09g09630D BnaC09g12580D BnaC09g15650D BnaC09g16980D BnaC09g17480D BnaC09g17930D BnaC09g18020D BnaC09g20010D BnaC09g22320D BnaC09g24710D BnaC09g24760D BnaC09g26240D BNAC09G27330D BnaC09g28300D BnaC09g28310D BnaC09g28410D BNAC09G29020D BNAC09G29030D BnaC09g29820D BnaC09g30590D BnaC09g31420D
BnaC09g31770D BnaC09g32180D BnaC09g32300D BnaC09g33600D BnaC09g35080D BnaC09g35410D BnaC09g35420D BnaC09g36190D BnaC09g37690D BnaC09g37700D BnaC09g38550D BnaC09g41370D BnaC09g41470D BnaC09g41830D BnaC09g42760D BnaC09g42770D BnaC09g43450D BnaC09g46050D BnaC09g46060D BnaC09g46310D BNAC09G46320D BnaC09g47020D BnaC09g47360D BnaC09g48610D BnaC09g50010D
BnaC09g50080D BnaC09g50530D BNAC09G51790D BnaC09g53000D BnaC09g53220D BNAC09G53260D BnaCnng00150D BnaCnng00350D BnaCnng01910D BnaCnng03040D BnaCnng03130D BnaCnng03140D BnaCnng03550D BnaCnng03560D BnaCnng03710D BnaCnng06150D BnaCnng06160D BnaCnng06170D BnaCnng07920D BnaCnng08710D BnaCnng09450D BnaCnng11490D BnaCnng13310D BnaCnng13750D BnaCnng14320D
BnaCnng14370D BnaCnng16690D BnaCnng17810D BnaCnng21490D BnaCnng22370D BnaCnng24170D BnaCnng24180D BnaCnng25290D BnaCnng26370D BnaCnng27850D BnaCnng28090D BnaCnng28490D BnaCnng28690D BnaCnng29160D BnaCnng31630D BnaCnng32090D BnaCnng32920D BNACNNG34690D BnaCnng36290D BnaCnng36300D BnaCnng37450D BnaCnng37720D BnaCnng37980D BnaCnng38070D BnaCnng40810D
BnaCnng41870D BnaCnng42010D BnaCnng43240D BnaCnng43250D BnaCnng44730D BnaCnng44740D BnaCnng50890D BnaCnng50900D BnaCnng52300D BnaCnng53190D BnaCnng54090D BnaCnng55020D BnaCnng55070D BnaCnng55440D BnaCnng58050D BnaCnng60850D BNACNNG61470D BnaCnng63310D BnaCnng63830D BnaCnng65760D BnaCnng66110D BnaCnng76740D BnaCnng77370D BnaUnng02270D BnaUnng04360D

Regulon: BnaA05g01520D targets
